Fatty acid degradation in Kluyveromyces lactis
Subsystem of ecModel_batch (Yeast-Species-GEMs, ec_Kluyveromyces_lactis_GEM), a genome-scale metabolic model of Kluyveromyces lactis. It holds 129 reactions and 19 genes.

reaction | equation | compartment | EC | gene rule | PMID
acetyl-CoA C-acyltransferase (palmitoyl-CoA) | 3-oxooctadecanoyl-CoA + CoA → acetyl-CoA + palmitoyl-CoA | peroxisome | 2.3.1.16 | POT1 [Q6CKG4_KLULA] | -
fatty-acid--CoA ligase (hexadecanoate) (reversible) | AMP + diphosphate + palmitoyl-CoA → ATP + CoA + palmitate | peroxisome | 6.2.1.3 | FAA2 [Q6CVJ4_KLULA] | -
fatty-acid--CoA ligase (hexadecanoate) | ATP + CoA + palmitate → AMP + diphosphate + palmitoyl-CoA | peroxisome | 6.2.1.3 | FAA2 [Q6CVJ4_KLULA] | -
acyl-CoA oxidase (hexadecanoyl-CoA) (No1) | oxygen [peroxisome] + palmitoyl-CoA [peroxisome] + 3.5613e-06 prot_Q6CKK7 [cytoplasm] → hexadec-2-enoyl-CoA [peroxisome] + hydrogen peroxide [peroxisome] | several | - | POX1 [ACOX_KLULA] | -
acetyl-CoA C-acyltransferase (tetracosanoyl-CoA) | 3-oxohexacosanoyl-CoA + CoA → acetyl-CoA + tetracosanoyl-CoA | peroxisome | 2.3.1.16 | POT1 [Q6CKG4_KLULA] | -
acyl-CoA oxidase (tetracosanoyl-CoA) (No1) | oxygen [peroxisome] + tetracosanoyl-CoA [peroxisome] + 3.2337e-05 prot_Q6CKK7 [cytoplasm] → hydrogen peroxide [peroxisome] + trans-tetracos-2-enoyl-CoA [peroxisome] | several | - | POX1 [ACOX_KLULA] | -
acetyl-CoA C-acyltransferase (myristoyl-CoA) | 3-oxopalmitoyl-CoA + CoA → acetyl-CoA + myristoyl-CoA | peroxisome | 2.3.1.16 | POT1 [Q6CKG4_KLULA] | -
fatty-acid--CoA ligase (tetradecanoate) (reversible) | AMP + diphosphate + myristoyl-CoA → ATP + CoA + myristate | peroxisome | 6.2.1.3 | FAA2 [Q6CVJ4_KLULA] | -
fatty-acid--CoA ligase (tetradecanoate) | ATP + CoA + myristate → AMP + diphosphate + myristoyl-CoA | peroxisome | 6.2.1.3 | FAA2 [Q6CVJ4_KLULA] | -
acyl-CoA oxidase (tetradecanoyl-CoA) (No1) | myristoyl-CoA [peroxisome] + oxygen [peroxisome] + 3.2337e-05 prot_Q6CKK7 [cytoplasm] → hydrogen peroxide [peroxisome] + trans-tetradec-2-enoyl-CoA [peroxisome] | several | - | POX1 [ACOX_KLULA] | -
acetyl-CoA C-acyltransferase (lauroyl-CoA) | 3-oxotetradecanoyl-CoA + CoA → acetyl-CoA + lauroyl-CoA | peroxisome | 2.3.1.16 | POT1 [Q6CKG4_KLULA] | -
fatty-acid--CoA ligase (dodecanoate) (reversible) | AMP + diphosphate + lauroyl-CoA → ATP + CoA + laurate | peroxisome | 6.2.1.3 | FAA2 [Q6CVJ4_KLULA] | -
fatty-acid--CoA ligase (dodecanoate) | ATP + CoA + laurate → AMP + diphosphate + lauroyl-CoA | peroxisome | 6.2.1.3 | FAA2 [Q6CVJ4_KLULA] | -
acyl-CoA oxidase (dodecanoyl-CoA) (No1) | lauroyl-CoA [peroxisome] + oxygen [peroxisome] + 3.2337e-05 prot_Q6CKK7 [cytoplasm] → hydrogen peroxide [peroxisome] + trans-dodec-2-enoyl-CoA [peroxisome] | several | - | POX1 [ACOX_KLULA] | -
acetyl-CoA C-acyltransferase (octanoyl-CoA) | 3-oxodecanoyl-CoA + CoA → acetyl-CoA + octanoyl-CoA | peroxisome | 2.3.1.16 | POT1 [Q6CKG4_KLULA] | -
fatty-acid--CoA ligase (octanoate) (reversible) | AMP + diphosphate + octanoyl-CoA → ATP + CoA + octanoate | peroxisome | 6.2.1.3 | FAA2 [Q6CVJ4_KLULA] | -
fatty-acid--CoA ligase (octanoate) | ATP + CoA + octanoate → AMP + diphosphate + octanoyl-CoA | peroxisome | 6.2.1.3 | FAA2 [Q6CVJ4_KLULA] | -
acyl-CoA oxidase (octanoyl-CoA) (No1) | octanoyl-CoA [peroxisome] + oxygen [peroxisome] + 8.0051e-05 prot_Q6CKK7 [cytoplasm] → hydrogen peroxide [peroxisome] + trans-oct-2-enoyl-CoA [peroxisome] | several | - | POX1 [ACOX_KLULA] | -
acetyl-CoA C-acyltransferase (decanoyl-CoA) | 3-oxolauroyl-CoA + CoA → acetyl-CoA + decanoyl-CoA | peroxisome | 2.3.1.16 | POT1 [Q6CKG4_KLULA] | -
fatty-acid--CoA ligase (decanoate) (reversible) | AMP + decanoyl-CoA + diphosphate → ATP + CoA + decanoate | peroxisome | 6.2.1.3 | FAA2 [Q6CVJ4_KLULA] | -
fatty-acid--CoA ligase (decanoate) | ATP + CoA + decanoate → AMP + decanoyl-CoA + diphosphate | peroxisome | 6.2.1.3 | FAA2 [Q6CVJ4_KLULA] | -
acyl-CoA oxidase (decanoyl-CoA) (No1) | decanoyl-CoA [peroxisome] + oxygen [peroxisome] + 0.00018155 prot_Q6CKK7 [cytoplasm] → hydrogen peroxide [peroxisome] + trans-dec-2-enoyl-CoA [peroxisome] | several | - | POX1 [ACOX_KLULA] | -
aldehyde dehydrogenase (acetylaldehyde, NAD) | acetaldehyde + H2O + NAD → acetate + 2 H+ + NADH | mitochondrion | 1.2.1.5 | ALD4 [YOR374W] | -
aldehyde dehydrogenase (acetylaldehyde, NADP) | acetaldehyde + H2O + NADP(+) → acetate + 2 H+ + NADPH | mitochondrion | 1.2.1.5 | ALD5 [Q6CU43_KLULA] or ALD4 [YOR374W] | -
aldehyde dehydrogenase (indole-3-acetaldehyde, NAD) | H2O + indol-3-ylacetaldehyde + NAD → 2 H+ + indole-3-acetate + NADH | mitochondrion | 1.2.1.5 | ALD4 [YOR374W] | -
aldehyde dehydrogenase (indole-3-acetaldehyde, NADP) | H2O + indol-3-ylacetaldehyde + NADP(+) → 2 H+ + indole-3-acetate + NADPH | mitochondrion | 1.2.1.5 | ALD5 [Q6CU43_KLULA] or ALD4 [YOR374W] | -
Aminobutyraldehyde dehydrogenase | 4-aminobutanal + H2O + NAD → gamma-aminobutyrate + 2 H+ + NADH | mitochondrion | 1.2.1.5 | ALD4 [YOR374W] | -
N-formyltyrosine oxidase | H+ + 2 N-formyl-L-tyrosine + NADPH → N,N'-diformyldityrosine + NADP(+) | cytoplasm | 1.14.14.- | DIT2 [Q6CU91_KLULA] and DIT1 [Q6CU90_KLULA] | -
aldehyde dehydrogenase (acetaldehyde, NADP) | acetaldehyde + H2O + NADP(+) → acetate + 2 H+ + NADPH | cytoplasm | 1.2.1.4 | ALD6 [YPL061W] | -
aldehyde dehydrogenase (indole-3-acetaldehyde, NADP) | H2O + indol-3-ylacetaldehyde + NADP(+) → 2 H+ + indole-3-acetate + NADPH | cytoplasm | 1.2.1.4 | ALD6 [YPL061W] | -
phytoceramidase | cerotic acid + phytosphingosine → ceramide-2 (C26) | endoplasmic reticulum | 1.14.14.- | DIT2 [Q6CU91_KLULA] | -
acetyl-CoA C-acyltransferase (acetyl-CoA) | CoA + acetoacetyl-CoA → 2 acetyl-CoA | peroxisome | 2.3.1.16 | POT1 [Q6CKG4_KLULA] | -
acetyl-CoA C-acyltransferase (butanoyl-CoA) | CoA + 3-oxohexanoyl-CoA → acetyl-CoA + butanoyl-CoA | peroxisome | 2.3.1.16 | POT1 [Q6CKG4_KLULA] | -
acyl-CoA oxidase (butanoyl-CoA) (No1) | oxygen [peroxisome] + butanoyl-CoA [peroxisome] + 3.2337e-05 prot_Q6CKK7 [cytoplasm] → hydrogen peroxide [peroxisome] + but-2-enoyl-CoA [peroxisome] | several | - | POX1 [ACOX_KLULA] | -
acetyl-CoA C-acyltransferase (hexanoyl-CoA) | CoA + 3-oxooctanoyl-CoA → acetyl-CoA + hexanoyl-CoA | peroxisome | 2.3.1.16 | POT1 [Q6CKG4_KLULA] | -
acyl-CoA oxidase (hexanoyl-CoA) (No1) | oxygen [peroxisome] + hexanoyl-CoA [peroxisome] + 3.2337e-05 prot_Q6CKK7 [cytoplasm] → hydrogen peroxide [peroxisome] + trans-hex-2-enoyl-CoA [peroxisome] | several | - | POX1 [ACOX_KLULA] | -
acetyl-CoA C-acyltransferase (stearoyl-CoA) | CoA + 3-oxoicosanoyl-CoA → acetyl-CoA + stearoyl-CoA | peroxisome | 2.3.1.16 | POT1 [Q6CKG4_KLULA] | -
fatty-acid--CoA ligase (octadecanoate), peroxisome (reversible) | AMP + diphosphate + stearoyl-CoA → ATP + CoA + stearate | peroxisome | 6.2.1.3 | FAA2 [Q6CVJ4_KLULA] | -
fatty-acid--CoA ligase (octadecanoate), peroxisome | ATP + CoA + stearate → AMP + diphosphate + stearoyl-CoA | peroxisome | 6.2.1.3 | FAA2 [Q6CVJ4_KLULA] | -
acyl-CoA oxidase (octadecanoyl-CoA) (No1) | oxygen [peroxisome] + stearoyl-CoA [peroxisome] + 3.2337e-05 prot_Q6CKK7 [cytoplasm] → hydrogen peroxide [peroxisome] + trans-octadec-2-enoyl-CoA [peroxisome] | several | - | POX1 [ACOX_KLULA] | -
acetyl-CoA C-acyltransferase (icosanoyl-CoA) | CoA + 3-oxodocosanoyl-CoA → acetyl-CoA + icosanoyl-CoA | peroxisome | 2.3.1.16 | POT1 [Q6CKG4_KLULA] | -
acyl-CoA oxidase (icosanoyl-CoA) (No1) | oxygen [peroxisome] + icosanoyl-CoA [peroxisome] + 3.2337e-05 prot_Q6CKK7 [cytoplasm] → hydrogen peroxide [peroxisome] + trans-icos-2-enoyl-CoA [peroxisome] | several | - | POX1 [ACOX_KLULA] | -
acetyl-CoA C-acyltransferase (docosanoyl-CoA) | CoA + 3-oxotetracosanoyl-CoA → acetyl-CoA + docosanoyl-CoA | peroxisome | 2.3.1.16 | POT1 [Q6CKG4_KLULA] | -
acyl-CoA oxidase (docosanoyl-CoA) (No1) | oxygen [peroxisome] + docosanoyl-CoA [peroxisome] + 3.2337e-05 prot_Q6CKK7 [cytoplasm] → hydrogen peroxide [peroxisome] + trans-docos-2-enoyl-CoA [peroxisome] | several | - | POX1 [ACOX_KLULA] | -
acetyl-CoA C-acyltransferase (cis-tetradec-7-enoyl-CoA) | CoA + 3-oxo-cis-hexadec-9-enoyl-CoA → acetyl-CoA + cis-tetradec-7-enoyl-CoA | peroxisome | 2.3.1.16 | POT1 [Q6CKG4_KLULA] | -
acyl-CoA oxidase (cis-tetradec-7-enoyl-CoA) (No1) | oxygen [peroxisome] + cis-tetradec-7-enoyl-CoA [peroxisome] + 3.2337e-05 prot_Q6CKK7 [cytoplasm] → hydrogen peroxide [peroxisome] + trans-2,cis-7-tetradecadienoyl-CoA [peroxisome] | several | - | POX1 [ACOX_KLULA] | -
acetyl-CoA C-acyltransferase (cis-dodec-5-enoyl-CoA) | CoA + 3-oxo-cis-tetradec-7-enoyl-CoA → acetyl-CoA + cis-dodec-5-enoyl-CoA | peroxisome | 2.3.1.16 | POT1 [Q6CKG4_KLULA] | -
acyl-CoA oxidase (cis-dodec-5-enoyl-CoA) (No1) | oxygen [peroxisome] + cis-dodec-5-enoyl-CoA [peroxisome] + 3.2337e-05 prot_Q6CKK7 [cytoplasm] → hydrogen peroxide [peroxisome] + trans-2,cis-5-dodecadienoyl-CoA [peroxisome] | several | - | POX1 [ACOX_KLULA] | -
delta3,delta2-enoyl-CoA isomerase (trans-2,cis-5-dodecadienoyl-CoA) | trans-2,cis-5-dodecadienoyl-CoA → trans-3,cis-5-dodecadienoyl-CoA | peroxisome | 5.3.3.8 | ECI1 [Q6CUI1_KLULA] | -
acetyl-CoA C-acyltransferase (cis-dec-3-enoyl-CoA) | CoA + 3-oxo-cis-dodec-5-enoyl-CoA → acetyl-CoA + cis-dec-3-enoyl-CoA | peroxisome | 2.3.1.16 | POT1 [Q6CKG4_KLULA] | -
delta3,delta2-enoyl-CoA isomerase (cis-dec-3-enoyl-CoA) | cis-dec-3-enoyl-CoA → trans-dec-2-enoyl-CoA | peroxisome | 5.3.3.8 | ECI1 [Q6CUI1_KLULA] | -
acetyl-CoA C-acyltransferase (cis-hexadec-7-enoyl-CoA) | CoA + 3-oxo-cis-octadec-9-enoyl-CoA → acetyl-CoA + cis-hexadec-7-enoyl-CoA | peroxisome | 2.3.1.16 | POT1 [Q6CKG4_KLULA] | -
acyl-CoA oxidase (cis-hexadec-7-enoyl-CoA) (No1) | oxygen [peroxisome] + cis-hexadec-7-enoyl-CoA [peroxisome] + 3.2337e-05 prot_Q6CKK7 [cytoplasm] → hydrogen peroxide [peroxisome] + trans-2,cis-7-hexadecadienoyl-CoA [peroxisome] | several | - | POX1 [ACOX_KLULA] | -
acetyl-CoA C-acyltransferase (cis-tetradec-5-enoyl-CoA) | CoA + 3-oxo-cis-hexadec-7-enoyl-CoA → acetyl-CoA + cis-tetradec-5-enoyl-CoA | peroxisome | 2.3.1.16 | POT1 [Q6CKG4_KLULA] | -
acyl-CoA oxidase (cis-tetradec-5-enoyl-CoA) (No1) | oxygen [peroxisome] + cis-tetradec-5-enoyl-CoA [peroxisome] + 3.2337e-05 prot_Q6CKK7 [cytoplasm] → hydrogen peroxide [peroxisome] + trans-2,cis-5-tetradecadienoyl-CoA [peroxisome] | several | - | POX1 [ACOX_KLULA] | -
delta3,delta2-enoyl-CoA isomerase (trans-2,cis-5-tetradecadienoyl-CoA) | trans-2,cis-5-tetradecadienoyl-CoA → trans-3,cis-5-tetradecadienoyl-CoA | peroxisome | 5.3.3.8 | ECI1 [Q6CUI1_KLULA] | -
acetyl-CoA C-acyltransferase (cis-dodec-3-enoyl-CoA) | CoA + 3-oxo-cis-tetradec-5-enoyl-CoA → acetyl-CoA + cis-dodec-3-enoyl-CoA | peroxisome | 2.3.1.16 | POT1 [Q6CKG4_KLULA] | -
delta3,delta2-enoyl-CoA isomerase (cis-dodec-3-enoyl-CoA) | cis-dodec-3-enoyl-CoA → trans-dodec-2-enoyl-CoA | peroxisome | 5.3.3.8 | ECI1 [Q6CUI1_KLULA] | -
delta3,delta2-enoyl-CoA isomerase (trans-dodec-3-enoyl-CoA) | trans-dodec-3-enoyl-CoA → trans-dodec-2-enoyl-CoA | peroxisome | 5.3.3.8 | ECI1 [Q6CUI1_KLULA] | -
delta3,delta2-enoyl-CoA isomerase (trans-tetradec-3-enoyl-CoA) | trans-tetradec-3-enoyl-CoA → trans-tetradec-2-enoyl-CoA | peroxisome | 5.3.3.8 | ECI1 [Q6CUI1_KLULA] | -
acyl-CoA oxidase (hexacosanoyl-CoA) (No1) | hexacosanoyl-CoA [peroxisome] + oxygen [peroxisome] + 3.2337e-05 prot_Q6CKK7 [cytoplasm] → hydrogen peroxide [peroxisome] + trans-hexacos-2-enoyl-CoA [peroxisome] | several | - | POX1 [ACOX_KLULA] | -
mitochondrial alcohol dehydrogenase (arm) | acetaldehyde + H+ + NADH → pmet_r_0165 | mitochondrion | - | ADH4 [Q6CSM4_KLULA] or ADH3 [ADH2_KLULA] | -
mitochondrial alcohol dehydrogenase (No1) | pmet_r_0165 [mitochondrion] + 9.8155e-07 prot_Q6CSM4 [cytoplasm] → ethanol [mitochondrion] + NAD [mitochondrion] | several | - | ADH4 [Q6CSM4_KLULA] | -
mitochondrial alcohol dehydrogenase (No2) | pmet_r_0165 [mitochondrion] + 9.8155e-07 prot_P49383 [cytoplasm] → ethanol [mitochondrion] + NAD [mitochondrion] | several | - | ADH3 [ADH2_KLULA] | -
aldehyde dehydrogenase (2-methylbutanol, NAD) (No1) | 2-methylbutanal + H+ + NADH + 8.0515e-06 prot_Q6CR27 → 2-methylbutanol + NAD | cytoplasm | - | SFA1 [Q6CR27_KLULA] | -
aldehyde dehydrogenase (2-methylbutanol, NAD) (arm) | 2-methylbutanal + H+ + NADH → pmet_r_0167 | mitochondrion | - | ADH4 [Q6CSM4_KLULA] or ADH3 [ADH2_KLULA] | -
aldehyde dehydrogenase (2-methylbutanol, NAD) (No1) | 3.1281e-05 prot_Q6CSM4 [cytoplasm] + pmet_r_0167 [mitochondrion] → 2-methylbutanol [mitochondrion] + NAD [mitochondrion] | several | - | ADH4 [Q6CSM4_KLULA] | -
aldehyde dehydrogenase (2-methylbutanol, NAD) (No2) | 3.1281e-05 prot_P49383 [cytoplasm] + pmet_r_0167 [mitochondrion] → 2-methylbutanol [mitochondrion] + NAD [mitochondrion] | several | - | ADH3 [ADH2_KLULA] | -
aldehyde dehydrogenase (2-phenylethanol, NAD) (No1) | H+ + NADH + phenylacetaldehyde + 8.0515e-06 prot_Q6CR27 → 2-phenylethanol + NAD | cytoplasm | - | SFA1 [Q6CR27_KLULA] | -
aldehyde dehydrogenase (2-phenylethanol, NAD) (arm) | H+ + NADH + phenylacetaldehyde → pmet_r_0170 | mitochondrion | - | ADH4 [Q6CSM4_KLULA] or ADH3 [ADH2_KLULA] | -
aldehyde dehydrogenase (2-phenylethanol, NAD) (No1) | 3.1281e-05 prot_Q6CSM4 [cytoplasm] + pmet_r_0170 [mitochondrion] → 2-phenylethanol [mitochondrion] + NAD [mitochondrion] | several | - | ADH4 [Q6CSM4_KLULA] | -
aldehyde dehydrogenase (2-phenylethanol, NAD) (No2) | 3.1281e-05 prot_P49383 [cytoplasm] + pmet_r_0170 [mitochondrion] → 2-phenylethanol [mitochondrion] + NAD [mitochondrion] | several | - | ADH3 [ADH2_KLULA] | -
aldehyde dehydrogenase (isoamyl alcohol, NAD) (No1) | 3-methylbutanal + H+ + NADH + 8.0515e-06 prot_Q6CR27 → isoamylol + NAD | cytoplasm | - | SFA1 [Q6CR27_KLULA] | -
aldehyde dehydrogenase (isoamyl alcohol, NAD) (arm) | 3-methylbutanal + H+ + NADH → pmet_r_0180 | mitochondrion | - | ADH4 [Q6CSM4_KLULA] or ADH3 [ADH2_KLULA] | -
aldehyde dehydrogenase (isoamyl alcohol, NAD) (No1) | 3.1281e-05 prot_Q6CSM4 [cytoplasm] + pmet_r_0180 [mitochondrion] → isoamylol [mitochondrion] + NAD [mitochondrion] | several | - | ADH4 [Q6CSM4_KLULA] | -
aldehyde dehydrogenase (isoamyl alcohol, NAD) (No2) | 3.1281e-05 prot_P49383 [cytoplasm] + pmet_r_0180 [mitochondrion] → isoamylol [mitochondrion] + NAD [mitochondrion] | several | - | ADH3 [ADH2_KLULA] | -
aldehyde dehydrogenase (isobutyl alcohol, NAD) (No1) | H+ + isobutyraldehyde + NADH + 8.0515e-06 prot_Q6CR27 → isobutanol + NAD | cytoplasm | - | SFA1 [Q6CR27_KLULA] | -
aldehyde dehydrogenase (isobutyl alcohol, NAD) (arm) | H+ + isobutyraldehyde + NADH → pmet_r_0183 | mitochondrion | - | ADH4 [Q6CSM4_KLULA] or ADH3 [ADH2_KLULA] | -
aldehyde dehydrogenase (isobutyl alcohol, NAD) (No1) | 3.1281e-05 prot_Q6CSM4 [cytoplasm] + pmet_r_0183 [mitochondrion] → isobutanol [mitochondrion] + NAD [mitochondrion] | several | - | ADH4 [Q6CSM4_KLULA] | -
aldehyde dehydrogenase (isobutyl alcohol, NAD) (No2) | 3.1281e-05 prot_P49383 [cytoplasm] + pmet_r_0183 [mitochondrion] → isobutanol [mitochondrion] + NAD [mitochondrion] | several | - | ADH3 [ADH2_KLULA] | -
aldehyde dehydrogenase (tryptophol, NAD) (No1) | H+ + indol-3-ylacetaldehyde + NADH + 8.0515e-06 prot_Q6CR27 → NAD + tryptophol | cytoplasm | - | SFA1 [Q6CR27_KLULA] | -
aldehyde dehydrogenase (tryptophol, NAD) (arm) | H+ + indol-3-ylacetaldehyde + NADH → pmet_r_0187 | mitochondrion | - | ADH4 [Q6CSM4_KLULA] or ADH3 [ADH2_KLULA] | -
aldehyde dehydrogenase (tryptophol, NAD) (No1) | 3.1281e-05 prot_Q6CSM4 [cytoplasm] + pmet_r_0187 [mitochondrion] → NAD [mitochondrion] + tryptophol [mitochondrion] | several | - | ADH4 [Q6CSM4_KLULA] | -
aldehyde dehydrogenase (tryptophol, NAD) (No2) | 3.1281e-05 prot_P49383 [cytoplasm] + pmet_r_0187 [mitochondrion] → NAD [mitochondrion] + tryptophol [mitochondrion] | several | - | ADH3 [ADH2_KLULA] | -
formaldehyde dehydrogenase (No1) | formaldehyde + glutathione + NAD + 0.0010404 prot_Q6CR27 → H+ + NADH + S-formylglutathione | cytoplasm | - | SFA1 [Q6CR27_KLULA] | -
acetyl-CoA C-acetyltransferase | 2 acetyl-CoA → acetoacetyl-CoA + CoA | cytoplasm | 2.3.1.9 | ERG10 [Q6CR40_KLULA] | -
acetyl-CoA C-acetyltransferase (reversible) | acetoacetyl-CoA + CoA → 2 acetyl-CoA | cytoplasm | 2.3.1.9 | ERG10 [Q6CR40_KLULA] | -
acetyl-CoA C-acetyltransferase | 2 acetyl-CoA → acetoacetyl-CoA + CoA | mitochondrion | 2.3.1.9 | ERG10 [Q6CR40_KLULA] | -
acetyl-CoA C-acetyltransferase (reversible) | acetoacetyl-CoA + CoA → 2 acetyl-CoA | mitochondrion | 2.3.1.9 | ERG10 [Q6CR40_KLULA] | -
alcohol dehydrogenase (ethanol to acetaldehyde) | ethanol + NAD → acetaldehyde + H+ + NADH | cytoplasm | 1.1.1.1 | ADH2 [YMR303C] | -
alcohol dehydrogenase, (acetaldehyde to ethanol) | acetaldehyde + H+ + NADH → ethanol + NAD | cytoplasm | 1.1.1.1 | ADH5 [YBR145W] or ADH1 [YOL086C] | -
fatty-acid--CoA ligase (dodecanoate), ER membrane | CoA + ATP + laurate → lauroyl-CoA + AMP + diphosphate | endoplasmic reticulum membrane | 6.2.1.3 | FAA1 [Q6CVD2_KLULA] | -
fatty-acid--CoA ligase (dodecanoate), ER membrane (reversible) | lauroyl-CoA + AMP + diphosphate → CoA + ATP + laurate | endoplasmic reticulum membrane | 6.2.1.3 | FAA1 [Q6CVD2_KLULA] | -
fatty-acid--CoA ligase (tetradecanoate), ER membrane | CoA + ATP + myristate → myristoyl-CoA + AMP + diphosphate | endoplasmic reticulum membrane | 6.2.1.3 | FAA4 [YMR246W] or FAA1 [Q6CVD2_KLULA] | -
fatty-acid--CoA ligase (tetradecanoate), ER membrane (reversible) | myristoyl-CoA + AMP + diphosphate → CoA + ATP + myristate | endoplasmic reticulum membrane | 6.2.1.3 | FAA4 [YMR246W] or FAA1 [Q6CVD2_KLULA] | -
fatty-acid--CoA ligase (hexadecanoate), ER membrane | CoA + ATP + palmitate → palmitoyl-CoA + AMP + diphosphate | endoplasmic reticulum membrane | 6.2.1.3 | FAA4 [YMR246W] or FAA1 [Q6CVD2_KLULA] | -
fatty-acid--CoA ligase (hexadecanoate), ER membrane (reversible) | palmitoyl-CoA + AMP + diphosphate → CoA + ATP + palmitate | endoplasmic reticulum membrane | 6.2.1.3 | FAA4 [YMR246W] or FAA1 [Q6CVD2_KLULA] | -
fatty-acid--CoA ligase (hexadecenoate), ER membrane | CoA + ATP + palmitoleate → palmitoleoyl-CoA(4-) + AMP + diphosphate | endoplasmic reticulum membrane | 6.2.1.3 | FAA4 [YMR246W] or FAA1 [Q6CVD2_KLULA] | -
fatty-acid--CoA ligase (hexadecenoate), ER membrane (reversible) | palmitoleoyl-CoA(4-) + AMP + diphosphate → CoA + ATP + palmitoleate | endoplasmic reticulum membrane | 6.2.1.3 | FAA4 [YMR246W] or FAA1 [Q6CVD2_KLULA] | -
fatty-acid--CoA ligase (octadecanoate), ER membrane | CoA + ATP + stearate → stearoyl-CoA + AMP + diphosphate | endoplasmic reticulum membrane | 6.2.1.3 | FAA4 [YMR246W] or FAA1 [Q6CVD2_KLULA] | -
fatty-acid--CoA ligase (octadecanoate), ER membrane (reversible) | stearoyl-CoA + AMP + diphosphate → CoA + ATP + stearate | endoplasmic reticulum membrane | 6.2.1.3 | FAA4 [YMR246W] or FAA1 [Q6CVD2_KLULA] | -
fatty-acid--CoA ligase (octadecenoate), ER membrane | CoA + ATP + oleate → oleoyl-CoA + AMP + diphosphate | endoplasmic reticulum membrane | 6.2.1.3 | FAA4 [YMR246W] or FAA1 [Q6CVD2_KLULA] | -
fatty-acid--CoA ligase (octadecenoate), ER membrane (reversible) | oleoyl-CoA + AMP + diphosphate → CoA + ATP + oleate | endoplasmic reticulum membrane | 6.2.1.3 | FAA4 [YMR246W] or FAA1 [Q6CVD2_KLULA] | -
fatty-acid--CoA ligase (dodecanoate), lipid particle | CoA + ATP + laurate → diphosphate + AMP + lauroyl-CoA | lipid particle | 6.2.1.3 | FAA1 [Q6CVD2_KLULA] | -
fatty-acid--CoA ligase (dodecanoate), lipid particle (reversible) | diphosphate + AMP + lauroyl-CoA → CoA + ATP + laurate | lipid particle | 6.2.1.3 | FAA1 [Q6CVD2_KLULA] | -
fatty-acid--CoA ligase (tetradecanoate), lipid particle | CoA + ATP + myristate → diphosphate + AMP + myristoyl-CoA | lipid particle | 6.2.1.3 | FAA4 [YMR246W] or FAA1 [Q6CVD2_KLULA] | -
fatty-acid--CoA ligase (tetradecanoate), lipid particle (reversible) | diphosphate + AMP + myristoyl-CoA → CoA + ATP + myristate | lipid particle | 6.2.1.3 | FAA4 [YMR246W] or FAA1 [Q6CVD2_KLULA] | -
fatty-acid--CoA ligase (hexadecanoate), lipid particle | CoA + ATP + palmitate → diphosphate + AMP + palmitoyl-CoA | lipid particle | 6.2.1.3 | FAA4 [YMR246W] or FAA1 [Q6CVD2_KLULA] | -
fatty-acid--CoA ligase (hexadecanoate), lipid particle (reversible) | diphosphate + AMP + palmitoyl-CoA → CoA + ATP + palmitate | lipid particle | 6.2.1.3 | FAA4 [YMR246W] or FAA1 [Q6CVD2_KLULA] | -
fatty-acid--CoA ligase (hexadecenoate), lipid particle | CoA + ATP + palmitoleate → diphosphate + AMP + palmitoleoyl-CoA(4-) | lipid particle | 6.2.1.3 | FAA4 [YMR246W] or FAA1 [Q6CVD2_KLULA] | -
fatty-acid--CoA ligase (hexadecenoate), lipid particle (reversible) | diphosphate + AMP + palmitoleoyl-CoA(4-) → CoA + ATP + palmitoleate | lipid particle | 6.2.1.3 | FAA4 [YMR246W] or FAA1 [Q6CVD2_KLULA] | -
fatty-acid--CoA ligase (octadecanoate), lipid particle | CoA + ATP + stearate → diphosphate + AMP + stearoyl-CoA | lipid particle | 6.2.1.3 | FAA4 [YMR246W] or FAA1 [Q6CVD2_KLULA] | -
fatty-acid--CoA ligase (octadecanoate), lipid particle (reversible) | diphosphate + AMP + stearoyl-CoA → CoA + ATP + stearate | lipid particle | 6.2.1.3 | FAA4 [YMR246W] or FAA1 [Q6CVD2_KLULA] | -
fatty-acid--CoA ligase (octadecenoate), lipid particle | CoA + ATP + oleate → diphosphate + AMP + oleoyl-CoA | lipid particle | 6.2.1.3 | FAA4 [YMR246W] or FAA1 [Q6CVD2_KLULA] | -
fatty-acid--CoA ligase (octadecenoate), lipid particle (reversible) | diphosphate + AMP + oleoyl-CoA → CoA + ATP + oleate | lipid particle | 6.2.1.3 | FAA4 [YMR246W] or FAA1 [Q6CVD2_KLULA] | -
fatty-acid--CoA ligase (hexadecenoate), peroxisome | ATP + CoA + palmitoleate → AMP + diphosphate + palmitoleoyl-CoA(4-) | peroxisome | 6.2.1.3 | FAA2 [Q6CVJ4_KLULA] | -
fatty-acid--CoA ligase (hexadecenoate), peroxisome (reversible) | AMP + diphosphate + palmitoleoyl-CoA(4-) → ATP + CoA + palmitoleate | peroxisome | 6.2.1.3 | FAA2 [Q6CVJ4_KLULA] | -
acyl-CoA oxidase (palmitoleoyl-CoA) (No1) | oxygen [peroxisome] + palmitoleoyl-CoA(4-) [peroxisome] + 3.2337e-05 prot_Q6CKK7 [cytoplasm] → hydrogen peroxide [peroxisome] + trans-2,cis-9-hexadecadienoyl-CoA [peroxisome] | several | - | POX1 [ACOX_KLULA] | -
fatty-acid--CoA ligase (octadecenoate), peroxisome | ATP + CoA + oleate → AMP + diphosphate + oleoyl-CoA | peroxisome | 6.2.1.3 | FAA2 [Q6CVJ4_KLULA] | -
fatty-acid--CoA ligase (octadecenoate), peroxisome (reversible) | AMP + diphosphate + oleoyl-CoA → ATP + CoA + oleate | peroxisome | 6.2.1.3 | FAA2 [Q6CVJ4_KLULA] | -
acyl-CoA oxidase (oleoyl-CoA) (No1) | oleoyl-CoA [peroxisome] + oxygen [peroxisome] + 3.2337e-05 prot_Q6CKK7 [cytoplasm] → hydrogen peroxide [peroxisome] + trans-2,cis-9-octadecadienoyl-CoA [peroxisome] | several | - | POX1 [ACOX_KLULA] | -
fatty-acid--CoA ligase (arachidate), cell envelope | ATP + CoA + arachidate → AMP + diphosphate + icosanoyl-CoA | cell envelope | 6.2.1.3 | FAA3 [YIL009W] | -
fatty-acid--CoA ligase (arachidate), cell envelope (reversible) | AMP + diphosphate + icosanoyl-CoA → ATP + CoA + arachidate | cell envelope | 6.2.1.3 | FAA3 [YIL009W] | -
fatty-acid--CoA ligase (behenate), cell envelope | ATP + CoA + behenate → AMP + diphosphate + docosanoyl-CoA | cell envelope | 6.2.1.3 | FAA3 [YIL009W] | -
fatty-acid--CoA ligase (behenate), cell envelope (reversible) | AMP + diphosphate + docosanoyl-CoA → ATP + CoA + behenate | cell envelope | 6.2.1.3 | FAA3 [YIL009W] | -
fatty-acid--CoA ligase (lignoceric acid), cell envelope | ATP + CoA + lignoceric acid → AMP + diphosphate + tetracosanoyl-CoA | cell envelope | 6.2.1.3 | FAA3 [YIL009W] | -
fatty-acid--CoA ligase (lignoceric acid), cell envelope (reversible) | AMP + diphosphate + tetracosanoyl-CoA → ATP + CoA + lignoceric acid | cell envelope | 6.2.1.3 | FAA3 [YIL009W] | -
fatty-acid--CoA ligase (cerotic acid), cell envelope | ATP + CoA + cerotic acid → AMP + diphosphate + hexacosanoyl-CoA | cell envelope | 6.2.1.3 | FAA3 [YIL009W] | -
fatty-acid--CoA ligase (cerotic acid), cell envelope (reversible) | AMP + diphosphate + hexacosanoyl-CoA → ATP + CoA + cerotic acid | cell envelope | 6.2.1.3 | FAA3 [YIL009W] | -